Glyoxylate cycle in Desulfonatronospira thiodismutans ASO3-1

Class: Carbohydrate metabolism. Proteins placed by automatic annotation (unreviewed entries).

Sub-pathway: (S)-malate from isocitrate
Step 2 of 2: malate synthase (EC 2.3.3.9). Genes: glcB (Dthio_PD1791, D6SNV6)
  glyoxylate + acetyl-CoA + H2O = (S)-malate + CoA + H(+) [RHEA:18181]
